Phosphatidylethanolamine biosynthesis in Candidatus Pantoea carbekii

Class: Phospholipid metabolism. Proteins placed by automatic annotation (unreviewed entries).

Sub-pathway: phosphatidylethanolamine from CDP-diacylglycerol
Step 2 of 2: phosphatidylserine decarboxylase (EC 4.1.1.65). Genes: psd (HHS_02710, U3U2A4)
  a 1,2-diacyl-sn-glycero-3-phospho-L-serine + H(+) = a 1,2-diacyl-sn-glycero-3-phosphoethanolamine + CO2 [RHEA:20828]
